RNA processing > mRNA silencing > miRNA pathway > DCL1-HYL1 miRNA biogenesis complex
Allium sativum, MapMan bin assignment (PLAZA 5.0)

Identifier: 16.9.2.1
Parent bin: RNA processing > mRNA silencing > miRNA pathway
Child terms with annotated genes: RNA processing > mRNA silencing > miRNA pathway > DCL1-HYL1 miRNA biogenesis complex > endoribonuclease component DCL1 (1); RNA processing > mRNA silencing > miRNA pathway > DCL1-HYL1 miRNA biogenesis complex > component HYL1 (1); RNA processing > mRNA silencing > miRNA pathway > DCL1-HYL1 miRNA biogenesis complex > component SERRATE (1); RNA processing > mRNA silencing > miRNA pathway > DCL1-HYL1 miRNA biogenesis complex > component TOUGH (1)

RNA processing > mRNA silencing > miRNA pathway > DCL1-HYL1 miRNA biogenesis complex > endoribonuclease component DCL1 (1):
Asa6G02746

RNA processing > mRNA silencing > miRNA pathway > DCL1-HYL1 miRNA biogenesis complex > component HYL1 (1):
- Asa5G01614

RNA processing > mRNA silencing > miRNA pathway > DCL1-HYL1 miRNA biogenesis complex > component SERRATE (1):
Asa1G01549

RNA processing > mRNA silencing > miRNA pathway > DCL1-HYL1 miRNA biogenesis complex > component TOUGH (1):
Asa7G02745
